Organism: Homo sapiens

Components:
- HSD17B1 (17-beta-hydroxysteroid dehydrogenase type 1, UniProt P14061)
- AFAP1L1 (Actin filament-associated protein 1-like 1, UniProt Q8TED9)
- FEZ1 (Fasciculation and elongation protein zeta-1, UniProt Q99689)
- SELENOS (Selenoprotein S, UniProt Q9BQE4)
- KLHDC2 (Kelch domain-containing protein 2, UniProt Q9Y2U9)

hu.MAP: huMAP3_11822.1
Evidence: machine learning method evidence used in automatic assertion (ECO:0008004)

Complex: Predicted complex AFAP1L1-FEZ1-HSD17B1-KLHDC2 and others
Complex Portal accession: CPX-16945